MapMan bin: Lipid metabolism > lipid degradation > triacylglycerol lipase activities
Species: Trochodendron aralioides
Database: MapMan bin assignment (PLAZA 5.0)
Identifier: 5.7.1
Parent bin: Lipid metabolism > lipid degradation
Child terms with annotated genes: Lipid metabolism > lipid degradation > triacylglycerol lipase activities > monoacylglycerol lipase (12); Lipid metabolism > lipid degradation > triacylglycerol lipase activities > diacyl-/triacylglycerol lipase activities (18)

Lipid metabolism > lipid degradation > triacylglycerol lipase activities > monoacylglycerol lipase (12):
TAR636G2177 TAR629G1639 TAR157G0004 TAR362G0913 TAR636G1799 TAR629G2246 TAR371G0426 TAR633G1659 TAR629G2561 TAR371G1166 TAR629G1743 TAR633G1769

Lipid metabolism > lipid degradation > triacylglycerol lipase activities > diacyl-/triacylglycerol lipase activities (18):
TAR049G0002, TAR376G0678, TAR376G1010, TAR383G0941, TAR622G0615, TAR624G1179, TAR625G0493, TAR626G0064, TAR628G0980, TAR628G1221, TAR629G1748, TAR629G1828, TAR629G2514, TAR629G2588, TAR629G2877, TAR629G2881, TAR629G3001, TAR633G1078
